N-acetylneuraminate degradation in Extibacter muris

Class: Amino-sugar metabolism. Proteins placed by automatic annotation (unreviewed entries).

Sub-pathway: D-fructose 6-phosphate from N-acetylneuraminate
Step 3 of 5: N-acylglucosamine-6-phosphate 2-epimerase (EC 5.1.3.9). Genes: nanE (E1963_09780, A0A4R4FDM4)
  an N-acyl-D-glucosamine 6-phosphate = an N-acyl-D-mannosamine 6-phosphate [RHEA:23932]
Step 5 of 5: glucosamine-6-phosphate deaminase (EC 3.5.99.6). Genes: nagB (E1963_09785, A0A4R4FFV8)
  alpha-D-glucosamine 6-phosphate + H2O = beta-D-fructose 6-phosphate + NH4(+) [RHEA:12172]
